EMBL GEMs Sinorhizobium meliloti 1021: Membrane Metabolism
Organism: Sinorhizobium meliloti 1021
10 reactions and 1 gene.
The model file names no subsystems; reactions are grouped by the subsystem or pathway that their identifiers have in BiGG, VMH, KEGG or MetaCyc, so a group may be only a fragment of its pathway.

1. FASm220
   3 H+ + (S)-Methylmalonyl-CoA + 2 NADPH + Arachidic acid => CO2 + CoA + H2O + 2 NADP+ + Methyl behenic acid  (cytosol)
   Genes: NP_384683.1

2. FASm240
   3 H+ + (S)-Methylmalonyl-CoA + 2 NADPH + Methyl behenic acid => CO2 + CoA + H2O + 2 NADP+ + Dimethyl lignoceric acid  (cytosol)
   Genes: NP_384683.1

3. FASm260
   3 H+ + (S)-Methylmalonyl-CoA + 2 NADPH + Dimethyl lignoceric acid => CO2 + CoA + H2O + 2 NADP+ + Tri-methyl hexacosanoate  (cytosol)
   Genes: NP_384683.1

4. FASm280
   3 H+ + (S)-Methylmalonyl-CoA + 2 NADPH + Tri-methyl hexacosanoate => CO2 + CoA + H2O + 2 NADP+ + Tetra-methyl octacosanoate  (cytosol)
   Genes: NP_384683.1

5. PDIMAS
   2 H+ + 2 Tetra-methyl octacosanoate + Phthiocerol A => 2 H2O + Phthiocerol dimycocerosate A (Mtb)  (cytosol)

6. GGLUCT2
   5 L Glutamyl L alanine => L-Alanine + 5-Oxoproline  (cytosol)

7. PREPTHS
   14 H+ + 2 Malonyl-CoA + 2 (S)-Methylmalonyl-CoA + 10 NADPH + Eicosanoyl-ACP (n-C20:0) => 2 CO2 + 4 CoA + 5 H2O + 10 NADP+ + Phthiocerol precursor bound ACP  (cytosol)

8. PREPHACPH
   H2O + Phthiocerol precursor bound ACP => Acyl carrier protein + H+ + Phthiocerol precursor  (cytosol)

9. PHTHDLS
   H+ + Phthiocerol precursor => CO2 + Phthiodolone  (cytosol)

10. PHTHS
   S-Adenosyl-L-methionine + NADPH + Phthiodolone => S-Adenosyl-L-homocysteine + NADP+ + Phthiocerol A  (cytosol)